Gut microbiome atlas model msp_0191: Reactions with no subsystem (part 2 of 3)
Organism: unclassified Butyricimonas (metagenomic species pangenome msp_0191)
567 reactions.

174. 2-acyl-glycerophospho-ethanolamine acyltransferase (n-C16:1) (rxn07950), EC 2.3.1.40
   ATP + H+ + hexadecenoate + 2-Acyl-sn-glycero-3-phosphoethanolamine hexadec-9-enoyl => PPi + AMP + phosphatidylethanolamine dihexadec-9enoyl  (cytosol)

175. cyclopropane fatty acid synthase (Phosphatidylethanolamine, n-C16:0) (rxn08206), EC 2.1.1.79
   2 S-Adenosyl-L-methionine + phosphatidylethanolamine dihexadec-9enoyl => 2 S-Adenosyl-homocysteine + 3 H+ + cyclopropane phosphatidylethanolamine dihexadec-9,10-cyclo-anoyl  (cytosol)

176. Phospholipase A1 (phosphatidylethanolamine, n-C16:1) (periplasm) (rxn09134), EC 3.1.1.32
   H2O + phosphatidylethanolamine dihexadec-9enoyl => H+ + hexadecenoate + 2-Acyl-sn-glycero-3-phosphoethanolamine hexadec-9-enoyl  (cytosol)

177. 2-acyl-glycerophospho-glycerol acyltransferase (n-C16:1) (rxn07964), EC 2.3.1.40
   ATP + H+ + hexadecenoate + 2-Acyl-sn-glycero-3-phosphoglycerol hexadec-9-enoyl => PPi + AMP + Phosphatidylglycerol dihexadec-9-enoyl  (cytosol)

178. Phospholipase A2 (phosphatidylglycerol, n-C16:1) (periplasm) (rxn09162), EC 3.1.1.4
   H2O + Phosphatidylglycerol dihexadec-9-enoyl => H+ + hexadecenoate + 1-Acyl-sn-glycero-3-phosphoglycerol hexadec-9-enoyl  (cytosol)

179. fatty-acid-CoA ligase (hexadecenoate transport via vectoral Co-A coupling) (rxn08453), EC 6.2.1.3
   ATP + CoA + H+ + hexadecenoate => PPi + AMP + Hexadecenoyl-CoA  (cytosol)

180. Lysophospholipase L1 (2-acylglycerophosphoglycerol, n-C16:1) (periplasm) (rxn08814), EC 3.1.1.5
   H2O + 1-Acyl-sn-glycero-3-phosphoglycerol hexadec-9-enoyl => H+ + Glycerophosphoglycerol + hexadecenoate  (cytosol)

181. Lysophospholipase L2 (2-acylglycerophosphoethanolamine, n-C16:1) (rxn08842), EC 3.1.1.5
   H2O + 2-Acyl-sn-glycero-3-phosphoethanolamine hexadec-9-enoyl => H+ + Glycerophosphoethanolamine + hexadecenoate  (cytosol)

182. Phospholipase A2 (phosphatidylethanolamine, n-C16:1) (periplasm) (rxn09155), EC 3.1.1.4
   H2O + phosphatidylethanolamine dihexadec-9enoyl => H+ + hexadecenoate + 1-Acyl-sn-glycero-3-phosphoethanolamine hexadec-9-enoyl  (cytosol)

183. Lysophospholipase L1 (2-acylglycerophosphoethanolamine, n-C16:1) (periplasm) (rxn08807), EC 3.1.1.5
   H2O + 1-Acyl-sn-glycero-3-phosphoethanolamine hexadec-9-enoyl => H+ + Glycerophosphoethanolamine + hexadecenoate  (cytosol)

184. Phosphatidylserine decarboxylase (n-C16:1) (rxn09201), EC 4.1.1.65
   2 H+ + phosphatidylserine dihexadec-9-enoyl <=> CO2 + phosphatidylethanolamine dihexadec-9enoyl  (cytosol)

185. Lysophospholipase L2 (2-acylglycerophosphoglycerol, n-C16:1) (rxn08849), EC 3.1.1.5
   H2O + 2-Acyl-sn-glycero-3-phosphoglycerol hexadec-9-enoyl => H+ + Glycerophosphoglycerol + hexadecenoate  (cytosol)

186. Phosphatidylglycerol synthase (n-C18:1) (rxn09114), EC 2.7.8.5
   Glycerol-3-phosphate + CDP-1,2-dioctadec-11-enoylglycerol <=> CMP + Phosphatidylglycerophosphate dioctadec-11-enoyl  (cytosol)

187. phosphatidylglycerol phosphate phosphatase (n-C18:1) (rxn09107), EC 3.1.3.27
   H2O + Phosphatidylglycerophosphate dioctadec-11-enoyl => Phosphate + H+ + Phosphatidylglycerol dioctadec-11-enoyl  (cytosol)

188. Phospholipase A2 (phosphatidylglycerol, n-C18:1) (periplasm) (rxn09164), EC 3.1.1.4
   H2O + Phosphatidylglycerol dioctadec-11-enoyl => H+ + octadecenoate + 1-Acyl-sn-glycero-3-phosphoglycerol octadec-11-enoyl  (cytosol)

189. Lysophospholipase L1 (2-acylglycerophosphoglycerol, n-C18:1) (periplasm) (rxn08816), EC 3.1.1.5
   H2O + 1-Acyl-sn-glycero-3-phosphoglycerol octadec-11-enoyl => H+ + Glycerophosphoglycerol + octadecenoate  (cytosol)

190. palmitoyl-glycerol-3-phosphate O-acyltransferase (rxn10202), EC 2.3.1.15
   Glycerol-3-phosphate + Palmitoyl-CoA => CoA + 1-hexadecanoyl-sn-glycerol 3-phosphate  (cytosol)

191. palmitoyl-1-acylglycerol-3-phosphate O-acyltransferase (rxn10211), EC 2.3.1.51
   Palmitoyl-CoA + 1-hexadecanoyl-sn-glycerol 3-phosphate => CoA + 1,2-dihexadecanoyl-sn-glycerol 3-phosphate  (cytosol)

192. CDP-diacylglycerol synthetase (n-C16:0) (rxn08309), EC 2.7.7.41
   CTP + 1,2-dihexadecanoyl-sn-glycerol 3-phosphate <=> PPi + CDP-1,2-dihexadecanoylglycerol  (cytosol)

193. Phosphatidylserine syntase (n-C16:0) (rxn09208), EC 2.7.8.8
   L-Serine + CDP-1,2-dihexadecanoylglycerol => CMP + H+ + phosphatidylserine dihexadecanoyl  (cytosol)

194. Phospholipase A1 (phosphatidate, n-C16:0) (periplasm) (rxn09126), EC 3.1.1.32
   H2O + 1,2-dihexadecanoyl-sn-glycerol 3-phosphate => H+ + Palmitate + 2-hexadecanoyl-sn-glycerol 3-phosphate  (cytosol)

195. Lysophospholipase L2 (2-acylglycerophosphotidate, n-C16:0) (rxn08820), EC 3.1.1.5
   H2O + 2-hexadecanoyl-sn-glycerol 3-phosphate => H+ + Glycerol-3-phosphate + Palmitate  (cytosol)

196. myristoyl-glycerol-3-phosphate O-acyltransferase (rxn10203), EC 2.3.1.15
   Glycerol-3-phosphate + Myristoyl-CoA => CoA + 1-tetradecanoyl-sn-glycerol 3-phosphate  (cytosol)

197. myristoyl-1-acylglycerol-3-phosphate O-acyltransferase (rxn10212), EC 2.3.1.51
   Myristoyl-CoA + 1-tetradecanoyl-sn-glycerol 3-phosphate => CoA + 1,2-ditetradecanoyl-sn-glycerol 3-phosphate  (cytosol)

198. CDP-diacylglycerol synthetase (n-C14:0) (rxn08307), EC 2.7.7.41
   CTP + 1,2-ditetradecanoyl-sn-glycerol 3-phosphate <=> PPi + CDP-1,2-ditetradecanoylglycerol  (cytosol)

199. Phosphatidylserine syntase (n-C14:0) (rxn09206), EC 2.7.8.8
   L-Serine + CDP-1,2-ditetradecanoylglycerol => CMP + H+ + phosphatidylserine ditetradecanoyl  (cytosol)

200. Phospholipase A1 (phosphatidate, n-C14:0) (periplasm) (rxn09124), EC 3.1.1.32
   H2O + 1,2-ditetradecanoyl-sn-glycerol 3-phosphate => H+ + Myristic acid + 2-tetradecanoyl-sn-glycerol 3-phosphate  (cytosol)

201. Lysophospholipase L2 (2-acylglycerophosphotidate, n-C14:0) (rxn08818), EC 3.1.1.5
   H2O + 2-tetradecanoyl-sn-glycerol 3-phosphate => H+ + Glycerol-3-phosphate + Myristic acid  (cytosol)

202. isoheptadecanoyl-glycerol-3-phosphate O-acyltransferase (rxn10205), EC 2.3.1.15
   Glycerol-3-phosphate + fa11coa => CoA + 1-isoheptadecanoyl-sn-glycerol 3-phosphate  (cytosol)

203. isoheptadecanoyl-1-acylglycerol-3-phosphate O-acyltransferase (rxn10214), EC 2.3.1.51
   fa11coa + 1-isoheptadecanoyl-sn-glycerol 3-phosphate => CoA + 1,2-diisoheptadecanoyl-sn-glycerol 3-phosphate  (cytosol)

204. isoheptadecanoyl-phosphatidate cytidylyltransferase (rxn10220), EC 2.7.7.41
   CTP + 1,2-diisoheptadecanoyl-sn-glycerol 3-phosphate <=> PPi + CDP-1,2-diisoheptadecanoylglycerol  (cytosol)

205. isoheptadecanoyl-CDPdiacylglycerol-serine O-phosphatidyltransferase (rxn10226), EC 2.7.8.8
   L-Serine + CDP-1,2-diisoheptadecanoylglycerol => CMP + H+ + Diisoheptadecanoylphosphatidylserine  (cytosol)

206. isoheptadecanoyl-CDPdiacylglycerol:sn-glycerol-3-phosphate 3-phosphatidyltransferase (rxn10259), EC 2.7.8.5
   Glycerol-3-phosphate + CDP-1,2-diisoheptadecanoylglycerol => CMP + Diisoheptadecanoylphosphatidylglycerophosphate  (cytosol)

207. isoheptadecanoyl-Phosphatidylglycerophosphate phosphohydrolase (rxn10265), EC 3.1.3.27
   H2O + Diisoheptadecanoylphosphatidylglycerophosphate => Phosphate + H+ + Diisoheptadecanoylphosphatidylglycerol  (cytosol)

208. anteisoheptadecanoyl-glycerol-3-phosphate O-acyltransferase (rxn10206), EC 2.3.1.15
   Glycerol-3-phosphate + fa12coa => CoA + 1-anteisoheptadecanoyl-sn-glycerol 3-phosphate  (cytosol)

209. anteisoheptadecanoyl-1-acylglycerol-3-phosphate O-acyltransferase (rxn10215), EC 2.3.1.51
   fa12coa + 1-anteisoheptadecanoyl-sn-glycerol 3-phosphate => CoA + 1,2-dianteisoheptadecanoyl-sn-glycerol 3-phosphate  (cytosol)

210. anteisoheptadecanoyl-phosphatidate cytidylyltransferase (rxn10221), EC 2.7.7.41
   CTP + 1,2-dianteisoheptadecanoyl-sn-glycerol 3-phosphate <=> PPi + CDP-1,2-dianteisoheptadecanoylglycerol  (cytosol)

211. anteisoheptadecanoyl-CDPdiacylglycerol-serine O-phosphatidyltransferase (rxn10227), EC 2.7.8.8
   L-Serine + CDP-1,2-dianteisoheptadecanoylglycerol => CMP + H+ + Dianteisoheptadecanoylphosphatidylserine  (cytosol)

212. anteisoheptadecanoyl-CDPdiacylglycerol:sn-glycerol-3-phosphate 3-phosphatidyltransferase (rxn10260), EC 2.7.8.5
   Glycerol-3-phosphate + CDP-1,2-dianteisoheptadecanoylglycerol => CMP + Dianteisoheptadecanoylphosphatidylglycerophosphate  (cytosol)

213. anteisoheptadecanoyl-Phosphatidylglycerophosphate phosphohydrolase (rxn10266), EC 3.1.3.27
   H2O + Dianteisoheptadecanoylphosphatidylglycerophosphate => Phosphate + H+ + Dianteisoheptadecanoylphosphatidylglycerol  (cytosol)

214. isotetradecanoyl-glycerol-3-phosphate O-acyltransferase (rxn10207), EC 2.3.1.15
   Glycerol-3-phosphate + fa1coa => CoA + 1-isotetradecanoyl-sn-glycerol 3-phosphate  (cytosol)

215. isotetradecanoyl-1-acylglycerol-3-phosphate O-acyltransferase (rxn10216), EC 2.3.1.51
   fa1coa + 1-isotetradecanoyl-sn-glycerol 3-phosphate => CoA + 1,2-diisotetradecanoyl-sn-glycerol 3-phosphate  (cytosol)

216. isotetradecanoyl-phosphatidate cytidylyltransferase (rxn10222), EC 2.7.7.41
   CTP + 1,2-diisotetradecanoyl-sn-glycerol 3-phosphate <=> PPi + CDP-1,2-diisotetradecanoylglycerol  (cytosol)

217. isotetradecanoyl-CDPdiacylglycerol-serine O-phosphatidyltransferase (rxn10228), EC 2.7.8.8
   L-Serine + CDP-1,2-diisotetradecanoylglycerol => CMP + H+ + Diisotetradecanoylphosphatidylserine  (cytosol)

218. isotetradecanoyl-CDPdiacylglycerol:sn-glycerol-3-phosphate 3-phosphatidyltransferase (rxn10261), EC 2.7.8.5
   Glycerol-3-phosphate + CDP-1,2-diisotetradecanoylglycerol => CMP + Diisotetradecanoylphosphatidylglycerophosphate  (cytosol)

219. isotetradecanoyl-Phosphatidylglycerophosphate phosphohydrolase (rxn10267), EC 3.1.3.27
   H2O + Diisotetradecanoylphosphatidylglycerophosphate => Phosphate + H+ + Diisotetradecanoylphosphatidylglycerol  (cytosol)

220. isopentadecanoyl-glycerol-3-phosphate O-acyltransferase (rxn10208), EC 2.3.1.15
   Glycerol-3-phosphate + fa3coa => CoA + 1-isopentadecanoyl-sn-glycerol 3-phosphate  (cytosol)

221. isopentadecanoyl-1-acylglycerol-3-phosphate O-acyltransferase (rxn10217), EC 2.3.1.51
   fa3coa + 1-isopentadecanoyl-sn-glycerol 3-phosphate => CoA + 1,2-diisopentadecanoyl-sn-glycerol 3-phosphate  (cytosol)

222. isopentadecanoyl-phosphatidate cytidylyltransferase (rxn10223), EC 2.7.7.41
   CTP + 1,2-diisopentadecanoyl-sn-glycerol 3-phosphate <=> PPi + CDP-1,2-diisopentadecanoylglycerol  (cytosol)

223. isopentadecanoyl-CDPdiacylglycerol-serine O-phosphatidyltransferase (rxn10229), EC 2.7.8.8
   L-Serine + CDP-1,2-diisopentadecanoylglycerol => CMP + H+ + Diisopentadecanoylphosphatidylserine  (cytosol)

224. isopentadecanoyl-CDPdiacylglycerol:sn-glycerol-3-phosphate 3-phosphatidyltransferase (rxn10262), EC 2.7.8.5
   Glycerol-3-phosphate + CDP-1,2-diisopentadecanoylglycerol => CMP + Diisopentadecanoylphosphatidylglycerophosphate  (cytosol)

225. isopentadecanoyl-Phosphatidylglycerophosphate phosphohydrolase (rxn10268), EC 3.1.3.27
   H2O + Diisopentadecanoylphosphatidylglycerophosphate => Phosphate + H+ + Diisopentadecanoylphosphatidylglycerol  (cytosol)

226. anteisopentadecanoyl-glycerol-3-phosphate O-acyltransferase (rxn10209), EC 2.3.1.15
   Glycerol-3-phosphate + fa4coa => CoA + 1-anteisopentadecanoyl-sn-glycerol 3-phosphate  (cytosol)

227. anteisopentadecanoyl-1-acylglycerol-3-phosphate O-acyltransferase (rxn10218), EC 2.3.1.51
   fa4coa + 1-anteisopentadecanoyl-sn-glycerol 3-phosphate => CoA + 1,2-dianteisopentadecanoyl-sn-glycerol 3-phosphate  (cytosol)

228. anteisopentadecanoyl-phosphatidate cytidylyltransferase (rxn10224), EC 2.7.7.41
   CTP + 1,2-dianteisopentadecanoyl-sn-glycerol 3-phosphate <=> PPi + CDP-1,2-dianteisopentadecanoylglycerol  (cytosol)

229. anteisopentadecanoyl-CDPdiacylglycerol-serine O-phosphatidyltransferase (rxn10230), EC 2.7.8.8
   L-Serine + CDP-1,2-dianteisopentadecanoylglycerol => CMP + H+ + Dianteisopentadecanoylphosphatidylserine  (cytosol)

230. anteisopentadecanoyl-CDPdiacylglycerol:sn-glycerol-3-phosphate 3-phosphatidyltransferase (rxn10263), EC 2.7.8.5
   Glycerol-3-phosphate + CDP-1,2-dianteisopentadecanoylglycerol => CMP + Dianteisopentadecanoylphosphatidylglycerophosphate  (cytosol)

231. anteisopentadecanoyl-Phosphatidylglycerophosphate phosphohydrolase (rxn10269), EC 3.1.3.27
   H2O + Dianteisopentadecanoylphosphatidylglycerophosphate => Phosphate + H+ + Dianteisopentadecanoylphosphatidylglycerol  (cytosol)

232. isohexadecanoyl-glycerol-3-phosphate O-acyltransferase (rxn10210), EC 2.3.1.15
   Glycerol-3-phosphate + fa6coa => CoA + 1-isohexadecanoyl-sn-glycerol 3-phosphate  (cytosol)

233. isohexadecanoyl-1-acylglycerol-3-phosphate O-acyltransferase (rxn10219), EC 2.3.1.51
   fa6coa + 1-isohexadecanoyl-sn-glycerol 3-phosphate => CoA + 1,2-diisohexadecanoyl-sn-glycerol 3-phosphate  (cytosol)

234. isohexadecanoyl-phosphatidate cytidylyltransferase (rxn10225), EC 2.7.7.41
   CTP + 1,2-diisohexadecanoyl-sn-glycerol 3-phosphate <=> PPi + CDP-1,2-diisohexadecanoylglycerol  (cytosol)

235. isohexadecanoyl-CDPdiacylglycerol-serine O-phosphatidyltransferase (rxn10231), EC 2.7.8.8
   L-Serine + CDP-1,2-diisohexadecanoylglycerol => CMP + H+ + Diisohexadecanoylphosphatidylserine  (cytosol)

236. isohexadecanoyl-CDPdiacylglycerol:sn-glycerol-3-phosphate 3-phosphatidyltransferase (rxn10264), EC 2.7.8.5
   Glycerol-3-phosphate + CDP-1,2-diisohexadecanoylglycerol => CMP + Diisohexadecanoylphosphatidylglycerophosphate  (cytosol)

237. isohexadecanoyl-Phosphatidylglycerophosphate phosphohydrolase (rxn10270), EC 3.1.3.27
   H2O + Diisohexadecanoylphosphatidylglycerophosphate => Phosphate + H+ + Diisohexadecanoylphosphatidylglycerol  (cytosol)

238. Phospholipase A2 (phosphatidate, n-C14:0) (periplasm) (rxn09145), EC 3.1.1.4
   H2O + 1,2-ditetradecanoyl-sn-glycerol 3-phosphate => H+ + Myristic acid + 1-tetradecanoyl-sn-glycerol 3-phosphate  (cytosol)

239. Phospholipase A2 (phosphatidate, n-C16:0) (periplasm) (rxn09147), EC 3.1.1.4
   H2O + 1,2-dihexadecanoyl-sn-glycerol 3-phosphate => H+ + Palmitate + 1-hexadecanoyl-sn-glycerol 3-phosphate  (cytosol)

240. Lysophospholipase L2 (2-acylglycerophosphoethanolamine, n-C18:1) (rxn08844), EC 3.1.1.5
   H2O + 2-Acyl-sn-glycero-3-phosphoethanolamine octadec-11-enoyl => H+ + Glycerophosphoethanolamine + octadecenoate  (cytosol)

241. Phospholipase A2 (phosphatidylethanolamine, n-C18:1) (periplasm) (rxn09157), EC 3.1.1.4
   H2O + phosphatidylethanolamine dioctadec-11-enoyl => H+ + L-2-Lysophosphatidylethanolamine + octadecenoate  (cytosol)

242. Phosphatidylserine decarboxylase (n-C18:1) (rxn09203), EC 4.1.1.65
   2 H+ + phosphatidylserine dioctadec-11-enoyl <=> CO2 + phosphatidylethanolamine dioctadec-11-enoyl  (cytosol)

243. Lysophospholipase L2 (2-acylglycerophosphotidate, n-C18:0) (rxn08822), EC 3.1.1.5
   H2O + 2-octadecanoyl-sn-glycerol 3-phosphate => H+ + Glycerol-3-phosphate + ocdca  (cytosol)

244. Phospholipase A2 (phosphatidate, n-C18:0) (periplasm) (rxn09149), EC 3.1.1.4
   H2O + 1,2-dioctadecanoyl-sn-glycerol 3-phosphate => H+ + ocdca + 1-octadecanoyl-sn-glycerol 3-phosphate  (cytosol)

245. Lysophospholipase L1 (2-acylglycerophosphotidate, n-C18:0) (periplasm) (rxn08801), EC 3.1.1.5
   H2O + 1-octadecanoyl-sn-glycerol 3-phosphate => H+ + Glycerol-3-phosphate + ocdca  (cytosol)

246. Lysophospholipase L1 (2-acylglycerophosphoglycerol, n-C18:0) (periplasm) (rxn08815), EC 3.1.1.5
   H2O + 1-Acyl-sn-glycero-3-phosphoglycerol octadecanoyl => H+ + ocdca + Glycerophosphoglycerol  (cytosol)

247. Lysophospholipase L2 (2-acylglycerophosphoethanolamine, n-C18:0) (rxn08843), EC 3.1.1.5
   H2O + 2-Acyl-sn-glycero-3-phosphoethanolamine (n-C18:0) => H+ + Glycerophosphoethanolamine + ocdca  (cytosol)

248. Phosphatidylserine decarboxylase (n-C18:0) (rxn09202), EC 4.1.1.65
   2 H+ + phosphatidylserine dioctadecanoyl <=> CO2 + phosphatidylethanolamine dioctadecanoyl  (cytosol)

249. Lysophospholipase L2 (2-acylglycerophosphoglycerol, n-C18:0) (rxn08850), EC 3.1.1.5
   H2O + 2-Acyl-sn-glycero-3-phosphoglycerol octadecanoyl => H+ + ocdca + Glycerophosphoglycerol  (cytosol)

250. Phosphatidylserine syntase (n-C18:0) (rxn09210), EC 2.7.8.8
   L-Serine + CDP-1,2-dioctadecanoylglycerol => CMP + H+ + phosphatidylserine dioctadecanoyl  (cytosol)

251. fatty-acid-CoA ligase (dodecanoate transport via vectoral Co-A coupling) (rxn08449), EC 6.2.1.3
   ATP + CoA + H+ + ddca => PPi + AMP + Lauroyl-CoA  (cytosol)

252. Lysophospholipase L1 (2-acylglycerophosphotidate, n-C14:1) (periplasm) (rxn08798), EC 3.1.1.5
   H2O + 1-tetradec-7-enoyl-sn-glycerol 3-phosphate => H+ + Glycerol-3-phosphate + tetradecenoate  (cytosol)

253. CDP-diacylglycerol synthetase (n-C18:1) (rxn08312), EC 2.7.7.41
   CTP + 1,2-dioctadec-11-enoyl-sn-glycerol 3-phosphate <=> PPi + CDP-1,2-dioctadec-11-enoylglycerol  (cytosol)

254. Phosphatidylserine syntase (n-C18:1) (rxn09211), EC 2.7.8.8
   L-Serine + CDP-1,2-dioctadec-11-enoylglycerol => CMP + H+ + phosphatidylserine dioctadec-11-enoyl  (cytosol)

255. Phospholipase A1 (phosphatidate, n-C18:1) (periplasm) (rxn09129), EC 3.1.1.32
   H2O + 1,2-dioctadec-11-enoyl-sn-glycerol 3-phosphate => H+ + octadecenoate + 2-octadec-11-enoyl-sn-glycerol 3-phosphate  (cytosol)

256. Lysophospholipase L2 (2-acylglycerophosphotidate, n-C18:1) (rxn08823), EC 3.1.1.5
   H2O + 2-octadec-11-enoyl-sn-glycerol 3-phosphate => H+ + Glycerol-3-phosphate + octadecenoate  (cytosol)

257. Phospholipase A2 (phosphatidate, n-C18:1) (periplasm) (rxn09150), EC 3.1.1.4
   H2O + 1,2-dioctadec-11-enoyl-sn-glycerol 3-phosphate => H+ + octadecenoate + 1-octadec-11-enoyl-sn-glycerol 3-phosphate  (cytosol)

258. CDP-diacylglycerol synthetase (n-C16:1) (rxn08310), EC 2.7.7.41
   CTP + 1,2-dihexadec-9-enoyl-sn-glycerol 3-phosphate <=> PPi + CDP-1,2-dihexadec-9-enoylglycerol  (cytosol)

259. Phosphatidylserine syntase (n-C16:1) (rxn09209), EC 2.7.8.8
   L-Serine + CDP-1,2-dihexadec-9-enoylglycerol => CMP + H+ + phosphatidylserine dihexadec-9-enoyl  (cytosol)

260. Phospholipase A1 (phosphatidate, n-C16:1) (periplasm) (rxn09127), EC 3.1.1.32
   H2O + 1,2-dihexadec-9-enoyl-sn-glycerol 3-phosphate => H+ + hexadecenoate + 2-hexadec-9-enoyl-sn-glycerol 3-phosphate  (cytosol)

261. Lysophospholipase L2 (2-acylglycerophosphotidate, n-C16:1) (rxn08821), EC 3.1.1.5
   H2O + 2-hexadec-9-enoyl-sn-glycerol 3-phosphate => H+ + Glycerol-3-phosphate + hexadecenoate  (cytosol)

262. Phospholipase A2 (phosphatidate, n-C16:1) (periplasm) (rxn09148), EC 3.1.1.4
   H2O + 1,2-dihexadec-9-enoyl-sn-glycerol 3-phosphate => H+ + hexadecenoate + 1-hexadec-9-enoyl-sn-glycerol 3-phosphate  (cytosol)

263. CDP-diacylglycerol synthetase (n-C14:1) (rxn08308), EC 2.7.7.41
   CTP + 1,2-ditetradec-7-enoyl-sn-glycerol 3-phosphate <=> PPi + CDP-1,2-ditetradec-7-enoylglycerol  (cytosol)

264. Phosphatidylserine syntase (n-C14:1) (rxn09207), EC 2.7.8.8
   L-Serine + CDP-1,2-ditetradec-7-enoylglycerol => CMP + H+ + phosphatidylserine ditetradec-7-enoyl  (cytosol)

265. Phospholipase A1 (phosphatidate, n-C14:1) (periplasm) (rxn09125), EC 3.1.1.32
   H2O + 1,2-ditetradec-7-enoyl-sn-glycerol 3-phosphate => H+ + tetradecenoate + 2-tetradec-7-enoyl-sn-glycerol 3-phosphate  (cytosol)

266. Lysophospholipase L2 (2-acylglycerophosphotidate, n-C14:1) (rxn08819), EC 3.1.1.5
   H2O + 2-tetradec-7-enoyl-sn-glycerol 3-phosphate => H+ + Glycerol-3-phosphate + tetradecenoate  (cytosol)

267. Phospholipase A2 (phosphatidate, n-C14:1) (periplasm) (rxn09146), EC 3.1.1.4
   H2O + 1,2-ditetradec-7-enoyl-sn-glycerol 3-phosphate => H+ + tetradecenoate + 1-tetradec-7-enoyl-sn-glycerol 3-phosphate  (cytosol)

268. Phospholipase A1 (phosphatidate, n-C12:0) (periplasm) (rxn09123), EC 3.1.1.32
   H2O + 1,2-didodecanoyl-sn-glycerol 3-phosphate => H+ + ddca + 2-dodecanoyl-sn-glycerol 3-phosphate  (cytosol)

269. Lysophospholipase L2 (2-acylglycerophosphotidate, n-C12:0) (rxn08817), EC 3.1.1.5
   H2O + 2-dodecanoyl-sn-glycerol 3-phosphate => H+ + Glycerol-3-phosphate + ddca  (cytosol)

270. Phospholipase A2 (phosphatidate, n-C12:0) (periplasm) (rxn09144), EC 3.1.1.4
   H2O + 1,2-didodecanoyl-sn-glycerol 3-phosphate => H+ + ddca + 1-dodecanoyl-sn-glycerol 3-phosphate  (cytosol)

271. Lysophospholipase L1 (2-acylglycerophosphoglycerol, n-C12:0) (periplasm) (rxn08810), EC 3.1.1.5
   H2O + 1-Acyl-sn-glycero-3-phosphoglycerol dodecanoyl => H+ + ddca + Glycerophosphoglycerol  (cytosol)

272. Lysophospholipase L2 (2-acylglycerophosphoethanolamine, n-C12:0) (rxn08838), EC 3.1.1.5
   H2O + 2-Acyl-sn-glycero-3-phosphoethanolamine dodecanoyl => H+ + Glycerophosphoethanolamine + ddca  (cytosol)

273. Phospholipase A2 (phosphatidylethanolamine, n-C12:0) (periplasm) (rxn09151), EC 3.1.1.4
   H2O + phosphatidylethanolamine didodecanoyl => H+ + ddca + 1-Acyl-sn-glycero-3-phosphoethanolamine dodecanoyl  (cytosol)

274. Lysophospholipase L1 (2-acylglycerophosphoethanolamine, n-C12:0) (periplasm) (rxn08803), EC 3.1.1.5
   H2O + 1-Acyl-sn-glycero-3-phosphoethanolamine dodecanoyl => H+ + Glycerophosphoethanolamine + ddca  (cytosol)

275. Phosphatidylserine decarboxylase (n-C12:0) (rxn09197), EC 4.1.1.65
   2 H+ + phosphatidylserine didodecanoyl <=> CO2 + phosphatidylethanolamine didodecanoyl  (cytosol)

276. Lysophospholipase L2 (2-acylglycerophosphoglycerol, n-C12:0) (rxn08845), EC 3.1.1.5
   H2O + 2-Acyl-sn-glycero-3-phosphoglycerol dodecanoyl => H+ + ddca + Glycerophosphoglycerol  (cytosol)

277. Phosphatidylserine syntase (n-C12:0) (rxn09205), EC 2.7.8.8
   L-Serine + CDP-1,2-didodecanoylglycerol => CMP + H+ + phosphatidylserine didodecanoyl  (cytosol)

278. ribonucleoside-triphosphate reductase (CTP) (flavodoxin) (rxn09237)
   CTP + flavodoxin (reduced) <=> H2O + dCTP + flavodoxin (oxidized)  (cytosol)

279. flavodoxin reductase (NADPH) (rxn08519), EC 1.18.1.2
   NADPH + H+ + flavodoxin (oxidized) <=> NADP + flavodoxin (reduced)  (cytosol)

280. ribonucleoside-triphosphate reductase (ATP) (flavodoxin) (rxn09235)
   ATP + flavodoxin (reduced) <=> H2O + dATP + flavodoxin (oxidized)  (cytosol)

281. rxn90003, EC 2.7.2.3
   H+ + dATP + 3-Phosphoglycerate <=> dADP + 1,3-Bisphospho-D-glycerate  (cytosol)

282. rxn90002, EC 2.7.2.3
   H+ + 3-Phosphoglycerate + dGTP <=> 1,3-Bisphospho-D-glycerate + dGDP  (cytosol)

283. phosphopantothenate-cysteine ligase (rxn10003), EC 6.3.2.5
   CTP + L-Cysteine + 4-phosphopantothenate => Phosphate + H+ + CDP + (R)-4'-Phosphopantothenoyl-L-cysteine  (cytosol)

284. (S)-2-Aceto-2-hydroxybutanoate pyruvate-lyase (carboxylating) (rxn03194), EC 2.2.1.6
   2-Oxobutyrate + 2-Hydroxyethyl-ThPP => TPP + 2-Aceto-2-hydroxybutanoate  (cytosol)

285. D-xylulose-5-phosphate:thiamin diphosphate (rxn04676), EC 2.2.1.1, 2.2.1.3
   TPP + D-Xylulose5-phosphate <=> Glyceraldehyde3-phosphate + 2-(1,2-Dihydroxyethyl)-TPP  (cytosol)

286. D-Sedoheptulose-7-phosphate:thiamin diphosphate (rxn04678), EC 2.2.1.1
   TPP + Sedoheptulose7-phosphate <=> ribose-5-phosphate + 2-(1,2-Dihydroxyethyl)-TPP  (cytosol)

287. Taurodeoxycholate amidohydrolase (rxn03095), EC 3.5.1.24
   H2O + Taurodeoxycholate <=> Taurine + Deoxycholate  (cytosol)

288. ATP:D-fructose 6-phosphotransferase (rxn00547), EC 2.7.1.1, 2.7.1.4
   ATP + D-Fructose => ADP + D-fructose-6-phosphate  (cytosol)

289. Pyrophosphate:D-fructose-6-phosphate 1-phosphotransferase (rxn00551), EC 2.7.1.90
   PPi + D-fructose-6-phosphate => Phosphate + H+ + D-fructose-1,6-bisphosphate  (cytosol)

290. D-Glucose-6-phosphate ketol-isomerase (rxn00558), EC 5.3.1.9
   D-glucose-6-phosphate <=> D-fructose-6-phosphate  (cytosol)

291. D-Mannose-6-phosphate ketol-isomerase (rxn00559), EC 5.3.1.8
   D-mannose-6-phosphate <=> D-fructose-6-phosphate  (cytosol)

292. Glucosamine-6-phosphate deaminase (rxn13141)
   H2O + D-Glucosamine1-phosphate <=> NH3 + D-fructose-6-phosphate  (cytosol)

293. trans-1,2-dihydrobenzene-1,2-diol:NADP+ oxidoreductase (rxn00585), EC 1.3.1.20
   NADP + trans-1,2-Dihydrobenzene-1,2-diol => NADPH + H+ + Catechol  (cytosol)

294. Glycerophosphodiester glycerophosphohydrolase (rxn00622), EC 3.1.4.46
   H2O + Glycerophosphodiester => Alcohol + Glycerol-3-phosphate  (cytosol)

295. thiol-containing-reductant:hydroperoxide oxidoreductase (rxn12013), EC 1.11.1.15
   H2O + Alcohol + R-S-S-R => 2 RSH + ROOH  (cytosol)

296. thiol-containing-reductant:hydroperoxide oxidoreductase (rxn07199), EC 1.11.1.15
   2 RSH + ROOH <=> H2O + ROH + R-S-S-R  (cytosol)

297. Glycerone phosphate phosphohydrolase (alkaline optimum) (rxn00743), EC 3.1.3.1
   H2O + Glycerone-phosphate => Phosphate + H+ + Glycerone  (cytosol)

298. Dethiobiotin:sulfur sulfurtransferase (rxn00796), EC 2.8.1.6
   2 S + Dethiobiotin => BIOT + H2S  (cytosol)

299. Biotin:apo-[acetyl-CoA:carbondioxide ligase (ADP-forming)] ligase (rxn06726), EC 6.3.4.15
   ATP + H+ + BIOT + Apo-[acetyl-CoA carboxylase] => PPi + AMP + Holo-[acetyl-CoA carboxylase]  (cytosol)

300. protein N6-(octanoyl)lysine:sulfur sulfurtransferase (rxn07581), EC 2.8.1.8
   2 S-Adenosyl-L-methionine + 2 H2S + Protein N6-(octanoyl)lysine => 2 L-Methionine + 2 5'-Deoxyadenosine + Protein N6-(lipoyl)lysine  (cytosol)

301. Formate acetyltransferase-glycine (rxn06768), EC 1.97.1.4
   S-Adenosyl-L-methionine + Dihydroflavodoxin + [Formate C-acetyltransferase]-glycine <=> L-Methionine + 5'-Deoxyadenosine + Flavodoxin semiquinone + [Formate C-acetyltransferase]-glycin-2-yl radical  (cytosol)

302. L-methionine:thioredoxin-disulfide S-oxidoreductase (rxn07437), EC 1.8.4.11, 1.8.4.13
   H2O + L-Methionine + trdox <=> trdrd + L-Methionine (S)-S-oxide  (cytosol)

303. cysteine synthase (Thiosulfate) (rxn05733), EC 4.2.99.8, 2.5.1.47, 2.5.1.49
   H2S2O3 + O-Acetyl-L-serine + trdrd => Acetate + Sulfite + L-Cysteine + trdox  (cytosol)

304. peptide-L-methionine:thioredoxin-disulfide S-oxidoreductase (rxn06595), EC 1.8.4.11
   H2O + trdox + Peptide-L-methionine <=> trdrd + Peptide-L-methionine (S)-S-oxide  (cytosol)

305. 2'-Deoxyribonucleoside diphosphate:oxidized-thioredoxin (rxn06641), EC 1.17.4.1
   trdrd + Ribonucleoside diphosphate => H2O + 2'-Deoxyribonucleoside diphosphate + trdox  (cytosol)

306. peptide-methionine:thioredoxin-disulfide S-oxidoreductase (rxn07438), EC 1.8.4.12
   H2O + trdox + Peptide-L-methionine <=> trdrd + Peptide-L-methionine (R)-S-oxide  (cytosol)

307. 2'-Deoxyribonucleoside triphosphate:oxydized-thioredoxin (rxn06648), EC 1.17.4.2
   Ribonucleoside triphosphate + trdrd => H2O + 2'-Deoxyribonucleoside triphosphate + trdox  (cytosol)

308. L-methionine:thioredoxin-disulfide S-oxidoreductase [L-methionine (rxn07439), EC 1.8.4.14
   H2O + L-Methionine + trdox <=> trdrd + L-Methionine (R)-S-oxide  (cytosol)

309. Aminotransferase (rxn11347)
   L-Methionine + 3MOP <=> L-Isoleucine + 4-methylthio 2-oxobutyrate  (cytosol)

310. sn-Glycero-3-phospho-1-inositol glycerophosphohydrolase (rxn00889), EC 3.1.4.44, 3.1.4.46
   H2O + sn-glycero-3-Phospho-1-inositol => Glycerol-3-phosphate + L-Inositol  (cytosol)

311. S-(5-deoxy-D-ribos-5-yl)-L-homocysteine homocysteine-lyase (rxn00955), EC 4.4.1.21
   H2O + S-Ribosylhomocysteine => D-Ribose + Homocysteine  (cytosol)

312. Cellobiose 2-epimerase (rxn01052), EC 5.1.3.11
   CELB <=> D-Glucosyl-D-mannose  (cytosol)

313. Lactose 6-phosphate galactohydrolase (rxn01228), EC 3.2.1.23
   H2O + Lactose-6-phosphate => Phosphate + H+ + LACT  (cytosol)

314. Lactose galactohydrolase (rxn00816), EC 3.2.1.108, 3.2.1.23
   H2O + LACT => D-Glucose + Galactose  (cytosol)

315. Amylomaltase (maltohexaose) (rxn08129), EC 2.4.1.25
   Maltose + Maltohexaose <=> D-Glucose + Maltoheptaose  (cytosol)

316. Glucokinase (rxn09502), EC 2.7.1.2
   ATP + D-Glucose => ADP + beta-D-Glucose 6-phosphate  (cytosol)

317. beta-glucosidase (methyl-alpha-D-glucoside) (rxn09978), EC 3.2.1.21
   H2O + alpha-Methyl-D-glucoside <=> D-Glucose + Methanol  (cytosol)

318. beta-glucosidase (rxn09979), EC 3.2.1.21
   H2O + beta-Methylglucoside <=> D-Glucose + Methanol  (cytosol)

319. Hydorogen-peroxide:hydrogen-peroxide oxidoreductase (rxn00427), EC 1.11.1.6, 1.11.1.7
   H2O2 + Methanol => 2 H2O + Formaldehyde  (cytosol)

320. Protein-L-glutamate-O4-methyl-ester acylhydrolase (rxn06196), EC 3.1.1.61
   H2O + Protein glutamate methyl ester <=> H+ + Methanol + Protein glutamate  (cytosol)

321. S-Adenosyl-L-methionine:protein-L-glutamate O-methyltransferase (rxn06195), EC 2.1.1.80
   S-Adenosyl-L-methionine + Protein glutamate => S-Adenosyl-homocysteine + Protein glutamate methyl ester  (cytosol)

322. aldose-1-epimerase (rxn08582), EC 5.1.3.3
   beta D-Galactose <=> Galactose  (cytosol)

323. Pyrimidine-5'-nucleotide phosphoribo(deoxyribo)hydrolase (rxn01562), EC 3.2.2.10
   H2O + Pyrimidine 5'-nucleotide => 3 H+ + ribose-5-phosphate + Pyrimidine  (cytosol)

324. Purine nucleoside:orthophosphate ribosyltransferase (rxn01684), EC 2.4.2.1
   Phosphate + H+ + Nebularine <=> Purine + Ribose 1-phosphate  (cytosol)

325. Shikimate:NADP+ 5-oxidoreductase (rxn01741), EC 1.1.1.25
   NADPH + H+ + 5-Dehydroshikimate => NADP + Shikimate  (cytosol)

326. 5alpha-cholestan-3-one:NADP+ delta7-oxidoreductase (rxn01901), EC 1.3.1.22
   NADPH + H+ + Cholestenone => NADP + 5alpha-Cholestan-3-one  (cytosol)

327. Hydorogen-peroxide:hydrogen-peroxide oxidoreductase (rxn01932), EC 1.11.1.6
   3 O2 + 2 3-Hydroxyanthranilate => 3 H2O2 + Cinnavalininate  (cytosol)

328. D-O-Phosphoserine phosphohydrolase (rxn02046), EC 3.1.3.3
   H2O + D-O-Phosphoserine => Phosphate + H+ + D-Serine  (cytosol)

329. 2-Propyn-1-al:NAD+ oxidoreductase (rxn02106), EC 1.2.1.3
   H2O + NAD + 2-Propyn-1-al => NADH + 2 H+ + Propynoate  (cytosol)

330. dTDPglucose 4-epimerase (rxn02138), EC 5.1.3.2
   dTDPglucose <=> dTDP-galactose  (cytosol)

331. 3'-Ribonucleotide phosphohydrolase (rxn02195), EC 3.1.3.6
   H2O + 3'-Ribonucleotide => Phosphate + H+ + Ribonucleoside  (cytosol)

332. 1-Palmitoylglycerol-3-phosphate:NADP+ oxidoreductase (rxn02410), EC 1.1.1.101
   NADPH + H+ + Palmitoylglycerone phosphate => NADP + 1-Palmitoylglycerol 3-phosphate  (cytosol)

333. Nucleoside-2',3'-cyclic-phosphate 3'-nucleotidohydrolase (rxn02454), EC 3.1.4.16
   H2O + 2',3'-Cyclic nucleotide => Nucleoside 3'-phosphate  (cytosol)

334. Galactosylglycerol galactohydrolase (rxn02581), EC 3.2.1.23
   H2O + Galactosylglycerol => Glycerol + Galactose  (cytosol)

335. (S,S)-Butane-2,3-diol:NAD+ oxidoreductase (rxn02632), EC 1.1.1.76
   NAD + (S,S)-2,3-Butanediol <=> NADH + H+ + (S)-Acetoin  (cytosol)

336. Digalactosylceramide galactohydrolase (rxn02822), EC 3.2.1.22
   H2O + Digalactosylceramide => Galactose + Cerebroside  (cytosol)

337. L-Glutaminyl-peptide gamma-gluramyltransferase (cyclizing) (rxn02849), EC 2.3.2.5
   H+ + L-Glutaminyl-peptide => NH3 + 5-Oxoprolyl-peptide  (cytosol)

338. N-Acetylmuramoyl-Ala amidohydrolase (rxn02875), EC 3.5.1.28
   H2O + N-Acetylmuramoyl-Ala <=> L-Alanine + N-Acetyl-D-muramoate  (cytosol)

339. N-Acetylmuramoyl-Ala amidohydrolase (rxn14346), EC 3.5.1.28
   H2O + N-Acetylmuramoyl-Ala <=> L-Alanine + N-Acetylmuramate  (cytosol)

340. O-Succinylbenzoyl-CoA 1,4-dihydroxy-2-naphthoate-lyase (rxn02898), EC 4.1.3.36
   Succinylbenzoyl-CoA => CoA + 1-4-Dihydroxy-2-naphthoate  (cytosol)

341. Trihexosylceramide N-acetylhexosaminohydrolase (rxn02922), EC 3.2.1.52
   H2O + Globoside => N-Acetyl-D-chondrosamine + Trihexosylceramide  (cytosol)

342. 3-Phospho-D-erythronate hydro-lyase (rxn02936), EC 4.2.1.11
   3-Phospho-D-erythronate <=> H2O + Phosphoenol-4-deoxy-3-tetrulosonate  (cytosol)

343. (S)-4-Amino-5-oxopentanoate:NADP+ 5-oxidoreductase (rxn02990), EC 1.2.1.41
   NADP + Phosphate + L-Glutamate1-semialdehyde <=> NADPH + L-Glutamyl 1-phosphate  (cytosol)

344. rxn03129, EC 1.3.99.-
   FADH2 + 3alpha,7alpha-Dihydroxy-5beta-cholest-24-enoyl-CoA => FAD + 3alpha,7alpha-Dihydroxy-5beta-cholestanoyl-CoA  (cytosol)

345. rxn03148, EC 1.3.99.-
   FADH2 + 3alpha,7alpha,12alpha-Trihydroxy-5beta-cholest-24-enoyl-CoA => FAD + 3alpha,7alpha,12alpha-Trihydroxy-5beta-cholestanoyl-CoA  (cytosol)

346. ATP:L-methione S-adenosyltransferase (rxn03264), EC 2.5.1.6
   H2O + ATP + Selenomethionine <=> Phosphate + PPi + Se-Adenosylselenomethionine  (cytosol)

347. dTDP-6-deoxy-L-mannose:NADP+ 4-oxidoreductase (rxn03269), EC 1.1.1.133
   NADPH + H+ + GDP-4-oxo-L-rhamnose => NADP + GDP-L-rhamnose  (cytosol)

348. rxn03282, EC 1.1.1.1
   NAD + 5beta-Cholestane-3alpha,7alpha,26-triol <=> NADH + H+ + 3alpha,7alpha-Dihydroxy-5beta-cholestan-26-al  (cytosol)

349. 3alpha,7alpha-Dihydroxy-5beta-cholestan-26-al:NAD+ oxidoreductase (rxn03106), EC 1.2.1.3
   H2O + NAD + 3alpha,7alpha-Dihydroxy-5beta-cholestan-26-al => NADH + 2 H+ + 3alpha,7alpha-Dihydroxy-5beta-cholestanate  (cytosol)

350. Bilirubin beta-diglucuronide glucuronosohydrolase (rxn03387), EC 3.2.1.31
   2 H2O + 4 H+ + Bilirubin-bisglucuronoside => 2 Glucuronate + D-Urobilinogen  (cytosol)

351. Bilirubin beta-diglucuronide glucuronosohydrolase (rxn11641), EC 1.-.-.-, 3.2.1.31
   2 H2O + 6 H+ + Bilirubin-bisglucuronoside + Donor <=> 2 Glucuronate + D-Urobilinogen + Oxidized donor  (cytosol)

352. Undecaprenyl-diphospho-N-acetylmuramoyl-(N-acetylglucosamine)- (rxn03409), EC 6.3.1.2
   ATP + NH3 + Undecaprenyl-diphospho-N-acetylmuramoyl--N-acetylglucosamine-L-ala-D-glu-meso-2-6-diaminopimeloyl-D-ala-D-ala => ADP + Phosphate + H+ + Undecaprenyl-diphospho-N-acetylmuramoyl-(N-acetylglucosamine)-L-alanyl-D-glutaminyl-meso-2,6-diaminopimeloyl-D-alanyl-D-alanine  (cytosol)

353. Gal-beta1->3GalNAc-beta1->4Gal-beta1->4Glc-beta1->1'Cer (rxn03462), EC 3.2.1.23
   H2O + GA1 => Galactose + GA2  (cytosol)

354. beta-D-Galactosyl-1,4-beta-D-glucosylceramide (rxn02495), EC 3.2.1.52
   H2O + GA2 => N-Acetyl-D-chondrosamine + LacCer  (cytosol)

355. Acylneuraminyl hydrolase (rxn03465), EC 3.2.1.18
   H2O + GQ1 => Neu5Ac + GT1b  (cytosol)

356. rxn03467, EC 3.2.1.18
   H2O + GT1b => Neu5Ac + GD1b  (cytosol)

357. rxn03548, EC 1.1.1.1
   trans-3-Chloro-2-propene-1-ol => 2 H+ + 3-Chloroallyl aldehyde  (cytosol)

358. ADPglucose:sn-glycerol-3-phosphate 2-beta-D-glucosyltransferase (rxn03553), EC 1.2.1.3
   H2O + 3-Chloroallyl aldehyde => 3 H+ + cis-3-Chloroacrylic acid  (cytosol)

359. rxn03549, EC 1.1.1.1
   cis-3-Chloro-2-propene-1-ol => 2 H+ + 3-Chloroallyl aldehyde  (cytosol)

360. L-serine:NADP+ 3-oxidoreductase (rxn04137), EC 1.1.1.276
   NADPH + H+ + 2-Aminomalonate semialdehyde => NADP + L-Serine  (cytosol)

361. Phosphatidylserine syntase (Ecoli) (rxn10111), EC 2.7.8.8
   L-Serine + CDP-diacylglycerol => CMP + phosphatidylserine (Ecoli)  (cytosol)

362. Phosphatidylserine decarboxylase (Ecoli) (rxn10110), EC 4.1.1.65
   H+ + phosphatidylserine (Ecoli) => CO2 + Phosphatidylethanolamine (Ecoli)  (cytosol)

363. CoA:NADP+ oxidoreductase (rxn04960), EC 1.8.1.14
   NADPH + H+ + CoA-disulfide => NADP + 2 CoA  (cytosol)

364. di-trans,poly-cis-decaprenyl-diphosphate:isopentenyl-diphosphate (rxn05030), EC 2.5.1.31
   Isopentenyldiphosphate + all trans Decaprenyl diphosphate => PPi + Bactoprenyl diphosphate  (cytosol)

365. murein polymerizing transglycosylase 2 (three linked units) (rxn08958)
   Undecaprenyl-diphospho-N-acetylmuramoyl--N-acetylglucosamine-L-ala-D-glu-meso-2-6-diaminopimeloyl-D-ala-D-ala + two linked disacharide pentapeptide murein units (uncrosslinked, middle of chain) <=> Bactoprenyl diphosphate + three linked disacharide pentapeptide murein units (uncrosslinked, middle of chain)  (cytosol)